One subsystem of EMBL GEMs Burkholderia pseudomallei K96243, a genome-scale metabolic model of Burkholderia pseudomallei K96243: 54 reactions and 39 genes.
The model file names no subsystems; reactions are grouped by the subsystem or pathway that their identifiers have in BiGG, VMH, KEGG or MetaCyc, so a group may be only a fragment of its pathway.

reaction | equation | compartment | EC | gene rule | PMID
Acyl-CoA dehydrogenase (butanoyl-CoA) | Butanoyl-CoA + FAD <=> Crotonoyl-CoA + FADH2 | cytosol | 1.3.99.3 | YP_107046.1 or YP_107277.1 or YP_107850.1 or YP_110638.1 or YP_110697.1 or YP_112032.1 or YP_112035.1 | -
3-hydroxyacyl-CoA dehydratase (3-hydroxybutanoyl-CoA) | (S)-3-Hydroxybutanoyl-CoA <=> Crotonoyl-CoA + H2O | cytosol | 4.2.1.55 | YP_107017.1 or YP_108046.1 or YP_109635.1 or YP_110642.1 | -
Acyl-CoA dehydrogenase (hexanoyl-CoA) | FAD + Hexanoyl-CoA (n-C6:0CoA) <=> FADH2 + Trans-Hex-2-enoyl-CoA | cytosol | 1.3.99.3 | YP_107046.1 or YP_107277.1 or YP_107850.1 or YP_110638.1 or YP_110697.1 or YP_112032.1 or YP_112035.1 | -
3-hydroxyacyl-CoA dehydratase (3-hydroxyhexanoyl-CoA) | (S)-3-Hydroxyhexanoyl-CoA <=> H2O + Trans-Hex-2-enoyl-CoA | cytosol | 4.2.1.74 | YP_107017.1 or YP_109635.1 or YP_110642.1 | -
Acyl-CoA dehydrogenase (octanoyl-CoA) | FAD + Octanoyl-CoA (n-C8:0CoA) <=> FADH2 + Trans-Oct-2-enoyl-CoA | cytosol | 1.3.99.3 | YP_107046.1 or YP_107277.1 or YP_107850.1 or YP_110697.1 or YP_112032.1 or YP_112035.1 | -
3-hydroxyacyl-CoA dehydratase (3-hydroxyoctanoyl-CoA) | (S)-3-Hydroxyoctanoyl-CoA <=> H2O + Trans-Oct-2-enoyl-CoA | cytosol | 4.2.1.74 | YP_107017.1 or YP_109635.1 or YP_110642.1 | -
Acyl-CoA dehydrogenase (dodecanoyl-CoA) | Dodecanoyl-CoA (n-C12:0CoA) + FAD => Trans-Dodec-2-enoyl-CoA + FADH2 | cytosol | 1.3.99.3 | YP_107046.1 or YP_107277.1 or YP_107850.1 or YP_110697.1 or YP_112032.1 or YP_112035.1 | -
3-hydroxyacyl-CoA dehydratase (3-hydroxydodecanoyl-CoA) | (S)-3-Hydroxydodecanoyl-CoA <=> Trans-Dodec-2-enoyl-CoA + H2O | cytosol | 4.2.1.74 | YP_107017.1 or YP_109635.1 or YP_110642.1 | -
Acyl-CoA dehydrogenase (tetradecanoyl-CoA) | FAD + Tetradecanoyl-CoA (n-C14:0CoA) <=> FADH2 + Trans-Tetradec-2-enoyl-CoA | cytosol | 1.3.99.3 | YP_107046.1 or YP_107277.1 or YP_107850.1 or YP_110697.1 or YP_112032.1 or YP_112035.1 | -
3-cis-2-trans-enoyl-CoA isomerase | Tetradecenoyl-CoA (n-C14:1CoA) <=> Trans-Tetradec-2-enoyl-CoA | cytosol | 5.3.3.8 | YP_107017.1 or YP_110235.1 or YP_110642.1 | -
3-hydroxyacyl-CoA dehydratase (3-hydroxytetradecanoyl-CoA) | (S)-3-Hydroxytetradecanoyl-CoA <=> H2O + Trans-Tetradec-2-enoyl-CoA | cytosol | 4.2.1.74 | YP_107017.1 or YP_109635.1 or YP_110642.1 | -
Acyl-CoA dehydrogenase (octadecanoyl-CoA) | FAD + Stearoyl-CoA (n-C18:0CoA) <=> FADH2 + Trans-Octadec-2-enoyl-CoA | cytosol | - | YP_107046.1 or YP_107277.1 or YP_107850.1 or YP_110697.1 or YP_112032.1 or YP_112035.1 | -
3-cis-2-trans-enoyl-CoA isomerase | Octadecenoyl-CoA (n-C18:1CoA) <=> Trans-Octadec-2-enoyl-CoA | cytosol | 5.3.3.8 | YP_107017.1 or YP_110235.1 or YP_110642.1 | -
3-hydroxyacyl-CoA dehydratase (3-hydroxyoctadecanoyl-CoA) | (S)-3-Hydroxyoctadecanoyl-CoA <=> H2O + Trans-Octadec-2-enoyl-CoA | cytosol | 4.2.1.134 | YP_107017.1 or YP_110642.1 | -
3-cis-2-trans-enoyl-CoA isomerase | Hexadecenoyl-CoA (n-C16:1CoA) <=> Trans-Hexadec-2-enoyl-CoA | cytosol | 5.3.3.8 | YP_107017.1 or YP_110235.1 or YP_110642.1 | -
Acyl-CoA dehydrogenase (hexadecanoyl-CoA) | FAD + Palmitoyl-CoA (n-C16:0CoA) <=> FADH2 + Trans-Hexadec-2-enoyl-CoA | cytosol | 1.3.99.3 | YP_107046.1 or YP_107277.1 or YP_107850.1 or YP_110697.1 or YP_112032.1 or YP_112035.1 | -
3-hydroxyacyl-CoA dehydratase (3-hydroxyhexadecanoyl-CoA) | (S)-3-Hydroxyhexadecanoyl-CoA <=> H2O + Trans-Hexadec-2-enoyl-CoA | cytosol | 4.2.1.74 | YP_107017.1 or YP_109635.1 or YP_110642.1 | -
Acetyl-CoA C-acetyltransferase | 2 Acetyl-CoA <=> Acetoacetyl-CoA + CoA | cytosol | 2.3.1.9 | YP_106687.1 or YP_107279.1 or YP_108048.1 or YP_108155.1 or YP_108160.1 or YP_109637.1 | -
3-hydroxyacyl-CoA dehydrogenase (acetoacetyl-CoA) | Acetoacetyl-CoA + H+ + NADH <=> (S)-3-Hydroxybutanoyl-CoA + NAD+ | cytosol | 1.1.1.35 | YP_107950.1 or YP_110589.1 | -
3-hydroxyacyl-CoA dehydrogenase (acetoacetyl-CoA) | (S)-3-Hydroxybutanoyl-CoA + NAD+ => Acetoacetyl-CoA + H+ + NADH | cytosol | 1.1.1.35 | YP_107499.1 or YP_108046.1 or YP_110235.1 | -
3-ketoacyl-CoA thiolase | Acetoacetyl-CoA + CoA => 2 Acetyl-CoA | cytosol | 2.3.1.9 | YP_106997.1 | -
Acetyl-CoA C-acyltransferase (butanoyl-CoA) (r) | Acetyl-CoA + Butanoyl-CoA <=> 3-Oxohexanoyl-CoA + CoA | cytosol | 2.3.1.9 | YP_106687.1 or YP_107279.1 or YP_108160.1 | -
3-hydroxyacyl-CoA dehydrogenase (3-oxohexanoyl-CoA) | 3-Oxohexanoyl-CoA + H+ + NADH <=> (S)-3-Hydroxyhexanoyl-CoA + NAD+ | cytosol | 1.1.1.35 | YP_107278.1 or YP_107950.1 or YP_110589.1 | -
3-hydroxyacyl-CoA dehydrogenase (3-oxohexanoyl-CoA) | (S)-3-Hydroxyhexanoyl-CoA + NAD+ => 3-Oxohexanoyl-CoA + H+ + NADH | cytosol | 1.1.1.35 | YP_107499.1 or YP_110235.1 | -
Acetyl-CoA C-acyltransferase (hexanoyl-CoA) (r) | Acetyl-CoA + Hexanoyl-CoA (n-C6:0CoA) <=> 3-Oxooctanoyl-CoA + CoA | cytosol | 2.3.1.9 | YP_106687.1 or YP_107279.1 or YP_108160.1 | -
3-hydroxyacyl-CoA dehydrogenase (3-oxooctanoyl-CoA) | 3-Oxooctanoyl-CoA + H+ + NADH <=> (S)-3-Hydroxyoctanoyl-CoA + NAD+ | cytosol | 1.1.1.35 | YP_107278.1 or YP_107950.1 or YP_110589.1 | -
3-hydroxyacyl-CoA dehydrogenase (3-oxooctanoyl-CoA) | (S)-3-Hydroxyoctanoyl-CoA + NAD+ => 3-Oxooctanoyl-CoA + H+ + NADH | cytosol | 1.1.1.35 | YP_107499.1 or YP_110235.1 | -
Acetyl-CoA C-acyltransferase (octanoyl-CoA) (r) | Acetyl-CoA + Octanoyl-CoA (n-C8:0CoA) <=> 3-Oxodecanoyl-CoA + CoA | cytosol | 2.3.1.9 | YP_106687.1 or YP_107279.1 or YP_108160.1 | -
3-hydroxyacyl-CoA dehydrogenase (3-oxodecanoyl-CoA) | 3-Oxodecanoyl-CoA + H+ + NADH <=> (S)-3-Hydroxydecanoyl-CoA + NAD+ | cytosol | 1.1.1.35 | YP_107278.1 or YP_107950.1 or YP_110589.1 | -
3-hydroxyacyl-CoA dehydratase (3-hydroxydecanoyl-CoA) | (S)-3-Hydroxydecanoyl-CoA <=> Trans-Dec-2-enoyl-CoA + H2O | cytosol | 4.2.1.74 | YP_107017.1 or YP_109635.1 or YP_110642.1 | -
Acyl-CoA dehydrogenase (decanoyl-CoA) | Decanoyl-CoA (n-C10:0CoA) + FAD <=> Trans-Dec-2-enoyl-CoA + FADH2 | cytosol | 1.3.99.3 | YP_107046.1 or YP_107277.1 or YP_107850.1 or YP_110697.1 or YP_112032.1 or YP_112035.1 | -
3-hydroxyacyl-CoA dehydrogenase (3-oxodecanoyl-CoA) | (S)-3-Hydroxydecanoyl-CoA + NAD+ => 3-Oxodecanoyl-CoA + H+ + NADH | cytosol | 1.1.1.35 | YP_107499.1 or YP_110235.1 | -
Acetyl-CoA C-acyltransferase (dodecanoyl-CoA) (r) | Acetyl-CoA + Dodecanoyl-CoA (n-C12:0CoA) <=> 3-Oxotetradecanoyl-CoA + CoA | cytosol | 2.3.1.9 | YP_106687.1 or YP_107279.1 or YP_108160.1 | -
3-hydroxyacyl-CoA dehydrogenase (3-oxotetradecanoyl-CoA) | 3-Oxotetradecanoyl-CoA + H+ + NADH <=> (S)-3-Hydroxytetradecanoyl-CoA + NAD+ | cytosol | 1.1.1.35 | YP_107278.1 or YP_107950.1 or YP_110589.1 | -
3-hydroxyacyl-CoA dehydrogenase (3-oxotetradecanoyl-CoA) | (S)-3-Hydroxytetradecanoyl-CoA + NAD+ => 3-Oxotetradecanoyl-CoA + H+ + NADH | cytosol | 1.1.1.35 | YP_107499.1 or YP_110235.1 | -
Acetyl-CoA C-acyltransferase (tetradecanoyl-CoA) (r) | Acetyl-CoA + Tetradecanoyl-CoA (n-C14:0CoA) <=> 3-Oxohexadecanoyl-CoA + CoA | cytosol | 2.3.1.9 | YP_106687.1 or YP_107279.1 or YP_108160.1 | -
3-hydroxyacyl-CoA dehydrogenase (3-oxohexadecanoyl-CoA) | 3-Oxohexadecanoyl-CoA + H+ + NADH <=> (S)-3-Hydroxyhexadecanoyl-CoA + NAD+ | cytosol | 1.1.1.35 | YP_107278.1 or YP_107950.1 or YP_110589.1 | -
3-hydroxyacyl-CoA dehydrogenase (3-oxohexadecanoyl-CoA) | (S)-3-Hydroxyhexadecanoyl-CoA + NAD+ => 3-Oxohexadecanoyl-CoA + H+ + NADH | cytosol | 1.1.1.35 | YP_107499.1 or YP_110235.1 | -
Acetyl-CoA acyltransferase (hexadecanoyl-CoA), (r) | 3-Oxooctadecanoyl-CoA + CoA <=> Acetyl-CoA + Palmitoyl-CoA (n-C16:0CoA) | cytosol | - | YP_106687.1 or YP_108160.1 | -
Acetyl-CoA carboxylase | Acetyl-CoA + ATP + Bicarbonate => ADP + H+ + Malonyl-CoA + Phosphate | cytosol | 6.4.1.2 | YP_108836.1 and YP_109577.1 and YP_109578.1 and YP_111701.1 | -
Malonyl-CoA-ACP transacylase | Acyl carrier protein + Malonyl-CoA <=> CoA + Malonyl-[acyl-carrier protein] | cytosol | 2.3.1.86 | YP_107960.1 or YP_109033.1 or YP_110320.1 or YP_111010.1 or (YP_109031.1 and YP_109033.1) | -
Fatty acid biosynthesis (n-C12:0) | Acetoacetyl-ACP + 14 H+ + 4 Malonyl-[acyl-carrier protein] + 10 NADPH => 4 Acyl carrier protein + 4 CO2 + Dodecanoyl-ACP (n-C12:0ACP) + 5 H2O + 10 NADP+ | cytosol | - | YP_108743.1 and YP_108799.1 and YP_109030.1 and YP_109032.1 | -
Acetyl-CoA ACP transacylase | Acyl carrier protein + Acetyl-CoA <=> Acetyl-ACP + CoA | cytosol | 2.3.1.86 | YP_109030.1 or YP_109034.1 or YP_109922.1 or YP_110506.1 or (YP_109031.1 and YP_109034.1) | -
Beta-ketoacyl-ACP synthase | Acetyl-ACP + H+ + Malonyl-[acyl-carrier protein] => Acyl carrier protein + Acetoacetyl-ACP + CO2 | cytosol | 2.3.1.86 | YP_109030.1 or YP_109922.1 or YP_110506.1 | -
Fatty acid biosynthesis (n-C14:0) | Acetoacetyl-ACP + 17 H+ + 5 Malonyl-[acyl-carrier protein] + 12 NADPH => 5 Acyl carrier protein + 5 CO2 + 6 H2O + Myristoyl-ACP (n-C14:0ACP) + 12 NADP+ | cytosol | - | YP_108743.1 and YP_108799.1 and YP_109030.1 and YP_109032.1 | -
Fatty acid biosynthesis (n-C16:0) | Acetoacetyl-ACP + 20 H+ + 6 Malonyl-[acyl-carrier protein] + 14 NADPH => 6 Acyl carrier protein + 6 CO2 + 7 H2O + 14 NADP+ + Palmitoyl-ACP (n-C16:0ACP) | cytosol | - | YP_108743.1 and YP_108799.1 and YP_109030.1 and YP_109032.1 | -
3-hydroxy-myristoyl-ACP synthesis | Dodecanoyl-ACP (n-C12:0ACP) + 2 H+ + Malonyl-[acyl-carrier protein] + NADPH => (R)-3-Hydroxytetradecanoyl-[acyl-carrier protein] + Acyl carrier protein + CO2 + NADP+ | cytosol | - | YP_109030.1 and YP_109032.1 | -
Beta-ketoacyl-ACP synthase (2) | Acetyl-CoA + H+ + Malonyl-[acyl-carrier protein] => Acetoacetyl-ACP + CO2 + CoA | cytosol | 2.3.1.180 | YP_109030.1 or YP_109034.1 or YP_109922.1 or YP_110506.1 | -
Malonyl-ACP decarboxylase | H+ + Malonyl-[acyl-carrier protein] => Acetyl-ACP + CO2 | cytosol | 4.1.1.87 | YP_109030.1 or YP_110506.1 | -
Acetyl-CoA C-acyltransferase (decanoyl-CoA) (r) | 3-Oxododecanoyl-CoA + CoA => Acetyl-CoA + Decanoyl-CoA (n-C10:0CoA) | cytosol | 2.3.1.9 | YP_106687.1 or YP_107279.1 or YP_108160.1 | -
3-hydroxyacyl-CoA dehydrogenase (3-oxododecanoyl-CoA) | 3-Oxododecanoyl-CoA + H+ + NADH <=> (S)-3-Hydroxydodecanoyl-CoA + NAD+ | cytosol | 1.1.1.35 | YP_107278.1 or YP_107950.1 or YP_110589.1 | -
3-hydroxyacyl-CoA dehydrogenase (3-oxododecanoyl-CoA) | (S)-3-Hydroxydodecanoyl-CoA + NAD+ => 3-Oxododecanoyl-CoA + H+ + NADH | cytosol | 1.1.1.35 | YP_107499.1 or YP_110235.1 | -
3-hydroxyacyl-CoA dehydrogenase (3-oxooctadecanoyl-CoA), peroxisomal | 3-Oxooctadecanoyl-CoA + H+ + NADH <=> (S)-3-Hydroxyoctadecanoyl-CoA + NAD+ | cytosol | 1.1.1.35 | YP_107950.1 or YP_110589.1 | -
3-hydroxyacyl-CoA dehydrogenase (3-oxooctadecanoyl-CoA) | (S)-3-Hydroxyoctadecanoyl-CoA + NAD+ => 3-Oxooctadecanoyl-CoA + H+ + NADH | cytosol | 1.1.1.35 | YP_110235.1 | -

Subsystem: Membrane Lipid Metabolism